MapMan bin: RNA processing > RNA modification > tRNA methylation > TRM9-TRM112 tRNA uridine-methyltransferase complex
Species: Salvia bowleyana
Database: MapMan bin assignment (PLAZA 5.0)
Identifier: 16.5.7.4
Parent bin: RNA processing > RNA modification > tRNA methylation
Child terms with annotated genes: RNA processing > RNA modification > tRNA methylation > TRM9-TRM112 tRNA uridine-methyltransferase complex > component TRM9 (1); RNA processing > RNA modification > tRNA methylation > TRM9-TRM112 tRNA uridine-methyltransferase complex > component TRM112 (2)

RNA processing > RNA modification > tRNA methylation > TRM9-TRM112 tRNA uridine-methyltransferase complex > component TRM9 (1):
SalBow8G1448

RNA processing > RNA modification > tRNA methylation > TRM9-TRM112 tRNA uridine-methyltransferase complex > component TRM112 (2):
SalBow7G2639, SalBow7G3516
